Organism: Utricularia gibba
Source: MapMan bin assignment (PLAZA 5.0)

Genes assigned to this bin (2):
- unitig_72.g29740
- unitig_746.g26536

MapMan bin: Protein modification > glycosylation > N-linked glycosylation > dolichol-phosphate-linked oligosaccharide precursor assembly > alpha-1,3/1,6-mannosyltransferase (ALG2)
Identifier: 18.1.1.4.4
Parent bin: Protein modification > glycosylation > N-linked glycosylation > dolichol-phosphate-linked oligosaccharide precursor assembly
